# Ubiquinone and other terpenoid-quinone biosynthesis - Fluviispira sanaruensis
KEGG pathway sbf00130
Organism: Fluviispira sanaruensis (Prokaryotes > Bacteria > Bdellovibrionota > Fluviispira)
Derived from the reference map by orthology, which does not show that the pathway is active here.
Class: Metabolism > Metabolism of cofactors and vitamins

## Menaquinone biosynthesis, chorismate (+ polyprenyl-PP) => menaquinol (module M00116, partly present)
Step 1: Chorismate <=> Isochorismate (R01717, EC 5.4.4.2). Catalysed by menaquinone-specific isochorismate synthase: JCM31447_29870.
Step 2: Isochorismate => 2-Succinyl-5-enolpyruvyl-6-hydroxy-3-cyclohexene-1-carboxylate. Isochorismate + 2-Oxoglutarate <=> 2-Succinyl-5-enolpyruvyl-6-hydroxy-3-cyclohexene-1-carboxylate + CO2 (R08165, EC 2.2.1.9). Catalysed by 2-succinyl-5-enolpyruvyl-6-hydroxy-3-cyclohexene-1-carboxylate synthase: JCM31447_14510.
Step 3: 2-Succinyl-5-enolpyruvyl-6-hydroxy-3-cyclohexene-1-carboxylate => (1R,6R)-6-Hydroxy-2-succinylcyclohexa-2,4-diene-1-carboxylate. 2-Succinyl-5-enolpyruvyl-6-hydroxy-3-cyclohexene-1-carboxylate <=> (1R,6R)-6-Hydroxy-2-succinylcyclohexa-2,4-diene-1-carboxylate + Pyruvate (R08166, EC 4.2.99.20). Catalysed by 2-succinyl-6-hydroxy-2,4-cyclohexadiene-1-carboxylate synthase: JCM31447_318500.
Step 4: (1R,6R)-6-Hydroxy-2-succinylcyclohexa-2,4-diene-1-carboxylate => 2-Succinylbenzoate. 2-Succinylbenzoate + H2O <=> (1R,6R)-6-Hydroxy-2-succinylcyclohexa-2,4-diene-1-carboxylate (R04031, EC 4.2.1.113). Catalysed by o-succinylbenzoate synthase: JCM31447_29690.
Step 5: 2-Succinylbenzoate => 2-Succinylbenzoyl-CoA. ATP + 2-Succinylbenzoate + CoA <=> AMP + Diphosphate + 2-Succinylbenzoyl-CoA (R04030, EC 6.2.1.26). Catalysed by o-succinylbenzoate---CoA ligase: JCM31447_29680.
Step 6: 2-Succinylbenzoyl-CoA <=> 1,4-Dihydroxy-2-naphthoyl-CoA. 2-Succinylbenzoyl-CoA <=> 1,4-Dihydroxy-2-naphthoyl-CoA + H2O (R07263, EC 4.1.3.36). Catalysed by naphthoate synthase: JCM31447_29720.
Step 7: 1,4-Dihydroxy-2-naphthoyl-CoA => 1,4-Dihydroxy-2-naphthoate. Reaction R07262. No gene is listed for this step.
Step 8: 1,4-Dihydroxy-2-naphthoate + all-trans-Polyprenyl diphosphate => Demethylmenaquinol. all-trans-Polyprenyl diphosphate + 1,4-Dihydroxy-2-naphthoate <=> Demethylmenaquinol + Diphosphate + CO2 (R10757, EC 2.5.1.74). Catalysed by 1,4-dihydroxy-2-naphthoate polyprenyltransferase: JCM31447_29710.
Step 9: Demethylmenaquinol => Menaquinol. Demethylmenaquinol + S-Adenosyl-L-methionine <=> Menaquinol + S-Adenosyl-L-homocysteine (R09736, EC 2.1.1.163). Catalysed by demethylmenaquinone methyltransferase / 2-methoxy-6-polyprenyl-1,4-benzoquinol methylase: JCM31447_10680, JCM31447_22290.

## Further reactions
* 2-Methoxy-6-all-trans-polyprenyl-1,4-benzoquinol => 5-Methoxy-2-methyl-3-(all-trans-polyprenyl)benzene-1,4-diol. S-Adenosyl-L-methionine + 2-Methoxy-6-all-trans-polyprenyl-1,4-benzoquinol <=> S-Adenosyl-L-homocysteine + 5-Methoxy-2-methyl-3-(all-trans-polyprenyl)benzene-1,4-diol (R09737, EC 2.1.1.201). Catalysed by demethylmenaquinone methyltransferase / 2-methoxy-6-polyprenyl-1,4-benzoquinol methylase: JCM31447_10680, JCM31447_22290.
* 2-Polyprenyl-6-hydroxyphenol => 2-Polyprenyl-6-methoxyphenol. 2-Polyprenyl-6-hydroxyphenol + S-Adenosyl-L-methionine <=> 2-Polyprenyl-6-methoxyphenol + S-Adenosyl-L-homocysteine (R08769, EC 2.1.1.222). Catalysed by 2-polyprenyl-6-hydroxyphenyl methylase / 3-demethylubiquinone-9 3-methyltransferase: JCM31447_01570.
* 3-Demethylubiquinol => Ubiquinol. S-Adenosyl-L-methionine + 3-Demethylubiquinol <=> S-Adenosyl-L-homocysteine + Ubiquinol (R12657, EC 2.1.1.64). Catalysed by 2-polyprenyl-6-hydroxyphenyl methylase / 3-demethylubiquinone-9 3-methyltransferase: JCM31447_01570.
* 3-(4-Hydroxyphenyl)pyruvate => Homogentisate. 3-(4-Hydroxyphenyl)pyruvate + Oxygen <=> Homogentisate + CO2 (R02521, EC 1.13.11.27). Catalysed by 4-hydroxyphenylpyruvate dioxygenase: JCM31447_30750.
* 2-Polyprenyl-6-methoxy-1,4-benzoquinone + S-Adenosyl-L-methionine <=> 2-Polyprenyl-3-methyl-6-methoxy-1,4-benzoquinone + S-Adenosyl-L-homocysteine (R08774). Catalysed by demethylmenaquinone methyltransferase / 2-methoxy-6-polyprenyl-1,4-benzoquinol methylase: JCM31447_10680, JCM31447_22290.
